Purine biosynthesis in Kosmotoga olearia TBF 19.5.1

Genome GCF_000023325.1 (Thermotogota); 2 of 20 orthologous groups present.

- PurH, Phosphoribosylaminoimidazolecarboxamide formyltransferase (AICAR transformylase) (COG0138; EC 2.1.2.3): KOLE_RS11010 (WP_012744803.1, 459 aa)
- GuaA1, GMP synthase, glutamine amidotransferase domain (COG0518; EC 6.3.5.2): KOLE_RS04140 (WP_015868191.1, 221 aa)
Not found in this genome: PurF (COG0034), PurD (COG0151), PurN (COG0299), PurT (COG0027), PurU (COG0788), PurL1 (COG0046), PurL2 (COG0047), PurS (COG1828), PurM (COG0150), PurK (COG0026), PurE (COG0041), PurC (COG0152), PurB (COG0015), PurP (COG1759), PurO (COG3363), PurA (COG0104), GuaB (COG0516), GuaA2 (COG0519)
